Organism: Mus musculus (translated from human by orthology)
Evidence: text mining, prediction, high-throughput screens or automatic expansion of pathway diagrams; not curated as such by hand

Text-mined or predicted regulation:
1. Transcription factors without a cited paper, each regulates transcription of [this gene product]: Egr1 [PAZAR, DoRothEA confidence D]

Target: Or2aj4
Identifier: Q7TS53